A KEGG organism pathway
Organism: Rhizobium phaseoli (Prokaryotes > Bacteria > Alphaproteobacteria > Rhizobium)
The steps and any description are KEGG's general ones. This genome's genes are matched to them by orthology.

Genes
AMC79_CH03861: endonuclease III family protein [K10773; EC 3.2.2.-, 4.2.99.18]
ung (AMC79_CH03406): uracil-DNA glycosylase [K03648; EC 3.2.2.27]
mutY (AMC79_CH01025): A/G-specific adenine glycosylase [K03575; EC 3.2.2.31]
AMC79_CH03518: 3-methyladenine DNA glycosylase protein [K03652; EC 3.2.2.21]
mutM (AMC79_CH00396): bifunctional DNA-formamidopyrimidine glycosylase/DNA-(apurinic or apyrimidinic site) lyase [K10563; EC 3.2.2.23, 4.2.99.18]
AMC79_CH03988: HhH-GPD domain-containing protein [K01247; EC 3.2.2.21]
tag (AMC79_CH00840): DNA-3-methyladenine glycosylase [K01246; EC 3.2.2.20]
AMC79_CH03134: uracil-DNA glycosylase-like protein [K21929; EC 3.2.2.27]
AMC79_CH01353: uracil-DNA glycosylase-like protein [K21929; EC 3.2.2.27]
AMC79_PB00174: uracil-DNA glycosylase-like protein [K21929; EC 3.2.2.27]
xthA (AMC79_CH01942): exodeoxyribonuclease III [K01142; EC 3.1.11.2]
AMC79_CH01780: exodeoxyribonuclease III xth protein [K01142; EC 3.1.11.2]
AMC79_CH04187: exodeoxyribonuclease III xth protein [K01142; EC 3.1.11.2]
polA (AMC79_CH00195): DNA polymerase I [K02335; EC 2.7.7.7]
recJ (AMC79_CH02009): single-stranded-DNA-specific exonuclease [K07462; EC 3.1.-.-]
ligA (AMC79_CH02998): DNA ligase (NAD(+)) [K01972; EC 6.5.1.2]

This pathway is Base excision repair - Rhizobium phaseoli.
KEGG pathway rpha03410
Class: Genetic Information Processing > Replication and repair

Base excision repair (BER) is the predominant DNA damage repair pathway for the processing of small base lesions, derived from oxidation and alkylation damages. BER is normally defined as DNA repair initiated by lesion-specific DNA glycosylases and completed by either of the two sub-pathways: short-patch BER where only one nucleotide is replaced and long-patch BER where 2-13 nucleotides are replaced. Each sub-pathway of BER relies on the formation of protein complexes that assemble at the site of the DNA lesion and facilitate repair in a coordinated fashion. This process of complex formation appears to provide an increase in specificity and efficiency to the BER pathway, thereby facilitating the maintenance of genome integrity by preventing the accumulation of highly toxic repair intermediates.
